# Monobactam biosynthesis - Vogesella sp. XCS3
KEGG pathway vox00261
Organism: Vogesella sp. XCS3 (Prokaryotes > Bacteria > Betaproteobacteria > Vogesella)
The steps and any description are KEGG's general ones. This genome's genes are matched to them by orthology.
Only part of this genome's gene assignments is listed here.
Class: Metabolism > Biosynthesis of other secondary metabolites

Monobactams are beta-lactam antibiotics containing a monocyclic beta-lactam nucleus, which is structurally different from penicillin and cephalosporin core structures with another fused ring. This diagram shows biosynthesis of nocardicin A, a naturally occurring monobactam, via the pentapeptide formed by condensation of L-4-hydroxyphenylglycine (L-pHPG), L-arginine and L-serine. Other naturally occurring monobactams are also shown but the biosynthetic pathway is not yet fully characterized. Sulfazecin and other 3-aminomonobactamic acid derivatives are derived from serine or threonine, and tabtoxinine-beta-lactam is a phytotoxin. Aztreonam, a synthetic monobactam originally isolated as SQ 26,180 from Chromobacterium violaceum, is the first clinically used monobactam.

Reactions:
Sulfate => Adenylyl sulfate. ATP + Sulfate <=> Diphosphate + Adenylyl sulfate (R00529, EC 2.7.7.4). Catalysed by sulfate adenylyltransferase subunit 1: cysN (LCH97_17240); sulfate adenylyltransferase subunit 2: cysD (LCH97_17245).
Pyruvate + L-Aspartate 4-semialdehyde => (2S,4S)-4-Hydroxy-2,3,4,5-tetrahydrodipicolinate. L-Aspartate 4-semialdehyde + Pyruvate <=> (2S,4S)-4-Hydroxy-2,3,4,5-tetrahydrodipicolinate + H2O (R10147, EC 4.3.3.7). Catalysed by 4-hydroxy-tetrahydrodipicolinate synthase: dapA (LCH97_16905).
(2S,4S)-4-Hydroxy-2,3,4,5-tetrahydrodipicolinate => 2,3,4,5-Tetrahydrodipicolinate. 2,3,4,5-Tetrahydrodipicolinate + NAD+ + H2O <=> (2S,4S)-4-Hydroxy-2,3,4,5-tetrahydrodipicolinate + NADH + H+ (R04198, EC 1.17.1.8). Catalysed by 4-hydroxy-tetrahydrodipicolinate reductase: dapB (LCH97_01115).
(2S,4S)-4-Hydroxy-2,3,4,5-tetrahydrodipicolinate => 2,3,4,5-Tetrahydrodipicolinate. 2,3,4,5-Tetrahydrodipicolinate + NADP+ + H2O <=> (2S,4S)-4-Hydroxy-2,3,4,5-tetrahydrodipicolinate + NADPH + H+ (R04199, EC 1.17.1.8). Catalysed by 4-hydroxy-tetrahydrodipicolinate reductase: dapB.
